Photosynthesis > photophosphorylation > Cytb6/f to PS-I electron carriers > plastocyanin copper-protein (PetE)
Daucus carota, MapMan bin assignment (PLAZA 5.0)

Identifier: 1.1.3.1
Parent bin: Photosynthesis > photophosphorylation > Cytb6/f to PS-I electron carriers

Genes assigned to this bin (1):
- DCAR_013894
